MapMan bin: External stimuli response > carbon dioxide > sensing and signalling > signal transducer kinase (OST1)
Species: Ceratophyllum demersum
Database: MapMan bin assignment (PLAZA 5.0)
Identifier: 26.2.1.3
Parent bin: External stimuli response > carbon dioxide > sensing and signalling

Genes assigned to this bin (2):
- CDE04G1211
- CDE06G0311
